Sphingolipid metabolism in Papilio machaon

Class: Lipid metabolism. Proteins placed by automatic annotation (unreviewed entries).

Member. Genes: RR48_05398 (A0A0N1IFL4)
  sphinganine + octadecanoyl-CoA = N-(octadecanoyl)-sphinganine + CoA + H(+) [RHEA:36547]
Member. Genes: RR48_04700 (A0A0N0PEF8)
  UDP-alpha-D-xylose + an N-acylsphing-4-enine = a beta-D-xylosyl-(1<->1')-N-acylsphing-4-enine + UDP + H(+) [RHEA:70243]
  N-(9Z-octadecenoyl)-sphing-4-enine + UDP-alpha-D-xylose = beta-D-xylosyl-(1<->1')-N-(9Z-octadecenoyl)-sphing-4-enine + UDP + H(+) [RHEA:70247]
Other members. Genes: RR48_05399 (A0A0N1I8W8), RR48_05404 (A0A0N1PHR6)
